5-phospho-alpha-D-ribose 1-diphosphate biosynthesis in Methyloglobulus morosus KoM1

Class: Metabolic intermediate biosynthesis. Proteins placed by automatic annotation (unreviewed entries).

Sub-pathway: 5-phospho-alpha-D-ribose 1-diphosphate from D-ribose 5-phosphate (route I)
Step 1 of 1: ribose-phosphate diphosphokinase (EC 2.7.6.1). Genes: prs (MGMO_88c00060, V5DWS6)
  D-ribose 5-phosphate + ATP = 5-phospho-alpha-D-ribose 1-diphosphate + AMP + H(+) [RHEA:15609]
